MapMan bin: Cell wall organisation > pectin > modification and degradation > polygalacturonase activities > polygalacturonase (QRT2)
Species: Beta vulgaris subsp. vulgaris
Database: MapMan bin assignment (MapMan store resource 534)
Identifier: 21.3.5.1.1
Parent bin: Cell wall organisation > pectin > modification and degradation > polygalacturonase activities

Genes assigned to this bin (2):
- bv2_029310_hkpo
- bv_006470_zxwi
